Organism: Madurella mycetomatis. Proteins placed by automatic annotation (unreviewed entries).

Sub-pathway: L-alanine and anthranilate from L-kynurenine
Step 1 of 1: kynureninase (EC 3.7.1.3). Genes: BNA5 (MMYC01_200403, A0A175WH10)
  L-kynurenine + H2O = anthranilate + L-alanine + H(+) [RHEA:16813]
  3-hydroxy-L-kynurenine + H2O = 3-hydroxyanthranilate + L-alanine + H(+) [RHEA:25143]
Step 1 of 1: kynureninase (EC 3.7.1.3). Genes: BNA5 (MMYC01_207775, A0A175VW81)
  3-hydroxy-L-kynurenine + H2O = 3-hydroxyanthranilate + L-alanine + H(+) [RHEA:25143]
  L-kynurenine + H2O = anthranilate + L-alanine + H(+) [RHEA:16813]

Pathway: L-kynurenine degradation (amino-acid degradation) in Madurella mycetomatis.
